# Nup37
Organism: Mus musculus (translated from human by orthology)
Evidence: text mining, prediction, high-throughput screens or automatic expansion of pathway diagrams; not curated as such by hand
Identifier: Q9CWU9
Protein name: Nucleoporin Nup37

Text-mined or predicted regulation:
1. Transcription factors without a cited paper, each regulates transcription of Nup37: Ctcf [ARACNe-GTEx, PAZAR, DoRothEA confidence D]; E2f1, Ets1, Fos, Tfap2c [PAZAR, DoRothEA confidence D]; Nr2c2 [HOCOMOCO, ReMap, DoRothEA confidence C]